Organism: Oryza meyeriana var. granulata

Inferred computationally, by protein orthology, from the curated rice pathway; names of forms and residue numbers follow that pathway's proteins.

Steps:

Step 1. trans-trans farnesyl diphosphate>5-epi-aristolochene+diphosphate
Equation: FAPP -> 5-epi-aristolochene + PPi
Takes place in: cytosol
Enzyme or catalyst: Homologues of terpene synthase (LOC_OS03G31430.1), aristolochene synthase activity (EC 4.2.3.9)
Where:
  FAPP = 2-trans,6-trans-farnesyl diphosphate(3-)
  Homologues of terpene synthase (LOC_OS03G31430.1) = any of GrLcomp98712_c0_seq1, GrLcomp17075_c0_seq1, GrLcomp85445_c0_seq1, GrLcomp86625_c0_seq2, GrLcomp48790_c0_seq1, GrLcomp104900_c0_seq2, GrLcomp86625_c0_seq1, GrLcomp85445_c0_seq2

Participating genes (8): GrLcomp104900_c0_seq2, GrLcomp17075_c0_seq1, GrLcomp48790_c0_seq1, GrLcomp85445_c0_seq1, GrLcomp85445_c0_seq2, GrLcomp86625_c0_seq1, GrLcomp86625_c0_seq2, GrLcomp98712_c0_seq1

Name of the pathway: Capsidiol biosynthesis
Plant Reactome R-OGR-1119499; GO: phytoalexin biosynthetic process (GO:0052315)

Parent pathway: Secondary metabolism